Gut microbiome atlas model msp_1238: Propanoate metabolism
Organism: unclassified Oscillibacter (metagenomic species pangenome msp_1238)
7 reactions.
The model file names no subsystems; reactions are grouped by the subsystem or pathway that their identifiers have in BiGG, VMH, KEGG or MetaCyc, so a group may be only a fragment of its pathway.

1. Glycerone-phosphate phospho-lyase (rxn00748), EC 4.2.3.3
   Glycerone-phosphate → Phosphate + H+ + 2-Oxopropanal  (cytosol)

2. Lactoyl-CoA hydro-lyase (rxn02123), EC 4.2.1.54
   Lactoyl-CoA ⇌ H2O + Acrylyl-CoA  (cytosol)

3. Propanoyl-CoA:(acceptor) 2,3-oxidoreductase (rxn06691), EC 1.3.99.3
   Propionyl-CoA + Electron-transferring flavoprotein ⇌ Acrylyl-CoA + Reduced electron-transferring flavoprotein  (cytosol)

4. Acetyl-CoA:formate C-acetyltransferase (rxn04794), EC 2.3.1.54
   CoA + 2-Oxobutyrate → Formate + Propionyl-CoA  (cytosol)

5. acetyl-CoA:phosphate acetyltransferase (rxn00670), EC 2.3.1.8
   Phosphate + H+ + Propionyl-CoA ⇌ CoA + Propionyl phosphate  (cytosol)

6. ATP:acetate phosphotransferase (rxn00985), EC 2.7.2.1, 2.7.2.15
   ADP + Propionyl phosphate → ATP + H+ + Propionate  (cytosol)

7. 2-oxobutanoate:ferredoxin 2-oxidoreductase (CoA-propanoylating) (rxn14178), EC 1.2.7.1, 1.2.7.2
   CoA + 2-Oxobutyrate + 2 Oxidizedferredoxin ⇌ CO2 + 2 H+ + Propionyl-CoA + 2 Reducedferredoxin  (cytosol)